Pathway: Glycine, serine and threonine metabolism - Pectobacterium quasiaquaticum
KEGG pathway pqu00260
Organism: Pectobacterium quasiaquaticum (Prokaryotes > Bacteria > Enterobacteria > Pectobacterium)
The steps and any description are KEGG's general ones. This genome's genes are matched to them by orthology.
Class: Metabolism > Amino acid metabolism

Serine is derived from 3-phospho-D-glycerate, an intermediate of glycolysis, and glycine is derived from serine. Threonine is an essential amino acid, which animals cannot synthesize. In bacteria and plants, threonine is derived from aspartate.

Threonine biosynthesis, aspartate => homoserine => threonine (module M00018, complete in this genome):
1) L-Aspartate => 4-Phospho-L-aspartate. ATP + L-Aspartate <=> ADP + 4-Phospho-L-aspartate (R00480, EC 2.7.2.4). Catalysed by aspartate kinase: lysC (IG609_017805); bifunctional aspartokinase / homoserine dehydrogenase 1: thrA (IG609_017295); bifunctional aspartokinase / homoserine dehydrogenase 2: IG609_000765.
2) 4-Phospho-L-aspartate => L-Aspartate 4-semialdehyde. L-Aspartate 4-semialdehyde + Orthophosphate + NADP+ <=> 4-Phospho-L-aspartate + NADPH + H+ (R02291, EC 1.2.1.11). Catalysed by aspartate-semialdehyde dehydrogenase: asd (IG609_018715).
3) L-Aspartate 4-semialdehyde <=> L-Homoserine. L-Homoserine + NAD+ <=> L-Aspartate 4-semialdehyde + NADH + H+ (R01773, EC 1.1.1.3). Catalysed by bifunctional aspartokinase / homoserine dehydrogenase 1: thrA; bifunctional aspartokinase / homoserine dehydrogenase 2: IG609_000765. Alternatively: L-Homoserine + NADP+ <=> L-Aspartate 4-semialdehyde + NADPH + H+ (R01775, EC 1.1.1.3). Catalysed by bifunctional aspartokinase / homoserine dehydrogenase 1: thrA; bifunctional aspartokinase / homoserine dehydrogenase 2: IG609_000765.
4) L-Homoserine => O-Phospho-L-homoserine. ATP + L-Homoserine <=> ADP + O-Phospho-L-homoserine (R01771, EC 2.7.1.39). Catalysed by homoserine kinase: thrB (IG609_017290).
5) O-Phospho-L-homoserine => L-Threonine. O-Phospho-L-homoserine + H2O <=> L-Threonine + Orthophosphate (R01466, EC 4.2.3.1). Catalysed by threonine synthase: thrC (IG609_017285).

Serine biosynthesis, glycerate-3P => serine (module M00020, complete in this genome):
1) 3-Phospho-D-glycerate <=> 3-Phosphonooxypyruvate. 3-Phospho-D-glycerate + NAD+ <=> 3-Phosphonooxypyruvate + NADH + H+ (R01513, EC 1.1.1.95). Catalysed by D-3-phosphoglycerate dehydrogenase / 2-oxoglutarate reductase: serA (IG609_017365).
2) 3-Phosphonooxypyruvate <=> O-Phospho-L-serine. O-Phospho-L-serine + 2-Oxoglutarate <=> 3-Phosphonooxypyruvate + L-Glutamate (R04173, EC 2.6.1.52). Catalysed by phosphoserine aminotransferase: serC (IG609_008275).
3) O-Phospho-L-serine => L-Serine. O-Phospho-L-serine + H2O <=> L-Serine + Orthophosphate (R00582, EC 3.1.3.3). Catalysed by phosphoserine phosphatase: serB (IG609_002455).

Glycine cleavage system (module M00621, complete in this genome):
1) Glycine + Lipoylprotein <=> [Protein]-S8-aminomethyldihydrolipoyllysine + CO2 (R03425, EC 1.4.4.2). Catalysed by glycine cleavage system P protein (glycine dehydrogenase): gcvP (IG609_003240).
2) [Protein]-S8-aminomethyldihydrolipoyllysine + Tetrahydrofolate <=> Dihydrolipoylprotein + 5,10-Methylenetetrahydrofolate + Ammonia (R04125, EC 2.1.2.10). Catalysed by glycine cleavage system T protein (aminomethyltransferase): gcvT (IG609_003230).
3) Dihydrolipoylprotein => Lipoylprotein. Dihydrolipoylprotein + NAD+ <=> Lipoylprotein + NADH + H+ (R03815, EC 1.8.1.4). Catalysed by dihydrolipoyl dehydrogenase: lpdA (IG609_016815).
4) From the substrate of step 2: Glycine + Tetrahydrofolate => Ammonia + 5,10-Methylenetetrahydrofolate. Glycine + Tetrahydrofolate + NAD+ <=> 5,10-Methylenetetrahydrofolate + Ammonia + CO2 + NADH + H+ (R01221, EC 1.4.1.27). Catalysed by glycine cleavage system P protein (glycine dehydrogenase): gcvP; dihydrolipoyl dehydrogenase: lpdA; glycine cleavage system T protein (aminomethyltransferase): gcvT; glycine cleavage system H protein: gcvH (IG609_003235).

Further reactions:
- L-Aspartate 4-semialdehyde => L-2,4-Diaminobutanoate. L-Glutamate + L-Aspartate 4-semialdehyde <=> 2-Oxoglutarate + L-2,4-Diaminobutanoate (R06977, EC 2.6.1.76). Catalysed by diaminobutyrate-2-oxoglutarate transaminase: IG609_010140.
- Glycine <=> L-Serine. 5,10-Methylenetetrahydrofolate + Glycine + H2O <=> Tetrahydrofolate + L-Serine (R00945, EC 2.1.2.1). Catalysed by glycine hydroxymethyltransferase: IG609_005495.
- L-Serine => Pyruvate. L-Serine <=> Pyruvate + Ammonia (R00220, EC 4.3.1.17, 4.3.1.19). Catalysed by L-serine dehydratase: IG609_006000, IG609_009535; threonine dehydratase: IG609_013060, ilvA (IG609_019065).
- L-Serine + L-Homocysteine => L-Cystathionine. L-Serine + L-Homocysteine <=> L-Cystathionine + H2O (R01290, EC 4.2.1.22). Catalysed by cystathionine beta-synthase: IG609_018465.
- L-2,4-Diaminobutanoate => 1,3-Diaminopropane. L-2,4-Diaminobutanoate <=> 1,3-Diaminopropane + CO2 (R07650, EC 4.1.1.86). Catalysed by L-2,4-diaminobutyrate decarboxylase: IG609_010135.
- Glycine <=> L-2-Amino-3-oxobutanoic acid. Acetyl-CoA + Glycine <=> CoA + L-2-Amino-3-oxobutanoic acid (R00371, EC 2.3.1.29). Catalysed by glycine C-acetyltransferase: IG609_019340.
- L-Allothreonine => L-2-Amino-3-oxobutanoic acid. L-Allothreonine + NADP+ <=> L-2-Amino-3-oxobutanoic acid + NADPH + H+ (R10851, EC 1.1.1.381). Catalysed by 3-hydroxy acid dehydrogenase / malonic semialdehyde reductase: ydfG (IG609_010115).
- L-Threonine => 2-Oxobutanoate. L-Threonine <=> 2-Oxobutanoate + Ammonia (R00996, EC 4.3.1.19). Catalysed by threonine dehydratase: IG609_013060, ilvA.
- L-Threonine => L-2-Amino-3-oxobutanoic acid. L-Threonine + NAD+ <=> L-2-Amino-3-oxobutanoic acid + NADH + H+ (R01465, EC 1.1.1.103). Catalysed by threonine 3-dehydrogenase: tdh (IG609_019335).
- L-Serine <=> D-Serine (R00589, EC 5.1.1.10). Catalysed by amino-acid racemase: IG609_014390.
- L-Serine => L-Cysteine. L-Serine + Hydrogen sulfide <=> L-Cysteine + H2O (R00891, EC 4.2.1.22). Catalysed by cystathionine beta-synthase: IG609_018465.
- L-Serine => Phosphatidylserine. CDP-diacylglycerol + L-Serine <=> CMP + Phosphatidylserine (R01800, EC 2.7.8.8). Catalysed by CDP-diacylglycerol---serine O-phosphatidyltransferase: pssA (IG609_004145).
- L-Serine => L-Tryptophan. L-Serine + Indoleglycerol phosphate <=> L-Tryptophan + D-Glyceraldehyde 3-phosphate + H2O (R02722, EC 4.2.1.20). Catalysed by tryptophan synthase alpha chain: trpA (IG609_009895); tryptophan synthase beta chain: trpB (IG609_009900).
- D-Glycerate <=> Hydroxypyruvate. D-Glycerate + NAD+ <=> Hydroxypyruvate + NADH + H+ (R01388, EC 1.1.1.29, 1.1.1.81). Catalysed by glycerate dehydrogenase: IG609_007930; glyoxylate/hydroxypyruvate/2-ketogluconate reductase: ghrB (IG609_019790).
- D-Glycerate <=> Hydroxypyruvate. D-Glycerate + NADP+ <=> Hydroxypyruvate + NADPH + H+ (R01392, EC 1.1.1.79, 1.1.1.81). Catalysed by glyoxylate/hydroxypyruvate/2-ketogluconate reductase: ghrB.
- D-Glycerate => 2-Phospho-D-glycerate. D-Glycerate + ATP <=> 2-Phospho-D-glycerate + ADP (R08572, EC 2.7.1.165). Catalysed by glycerate 2-kinase: IG609_003885.
- 2-Phospho-D-glycerate <=> 3-Phospho-D-glycerate (R01518, EC 5.4.2.11). Catalysed by 2,3-bisphosphoglycerate-dependent phosphoglycerate mutase: gpmA (IG609_013900); 2,3-bisphosphoglycerate-dependent phosphoglycerate mutase: gpmB (IG609_017330).

Compounds on the reference map, across all species:
CO2; Ammonia; Pyruvate; Glycine; Glyoxylate; L-Aspartate; L-Serine; L-Tryptophan; L-Cysteine; Tetrahydrofolate; 2-Oxobutanoate; Choline; 5,10-Methylenetetrahydrofolate; Hydroxypyruvate; L-Threonine; 3-Phospho-D-glycerate; Sarcosine; D-Glycerate; L-Homoserine; Creatine; 5-Aminolevulinate; L-Aspartate 4-semialdehyde; Methylglyoxal; Betaine aldehyde; Guanidinoacetate; 2-Phospho-D-glycerate; Betaine; D-Serine; 1,3-Diaminopropane; O-Phospho-L-serine; N,N-Dimethylglycine; O-Phospho-L-homoserine; [Protein]-S8-aminomethyldihydrolipoyllysine; Aminoacetone; Lipoylprotein; L-Cystathionine; Phosphatidylserine; Dihydrolipoylprotein; 4-Phospho-L-aspartate; (R)-1-Aminopropan-2-ol; 3-Phosphonooxypyruvate; L-2,4-Diaminobutanoate; L-2-Amino-3-oxobutanoic acid; L-Allothreonine; Ectoine; N(gamma)-Acetyldiaminobutyrate; 5-Hydroxyectoine; N(alpha)-Acetyl-L-2,4-diaminobutyrate

Modules complete in this genome:
- Serine biosynthesis, glycerate-3P => serine (M00020)
- Threonine biosynthesis, aspartate => homoserine => threonine (M00018)
- Glycine cleavage system (M00621)

Related pathways:
- Glycolysis / Gluconeogenesis; Citrate cycle (TCA cycle); Purine metabolism; Alanine, aspartate and glutamate metabolism; Cysteine and methionine metabolism; Valine, leucine and isoleucine biosynthesis; Lysine biosynthesis; Arginine and proline metabolism; Cyanoamino acid metabolism; D-Amino acid metabolism; Glycerophospholipid metabolism; Sphingolipid metabolism; Pyruvate metabolism; Glyoxylate and dicarboxylate metabolism; Propanoate metabolism; Methane metabolism; Porphyrin metabolism; Sulfur metabolism
